Nucleotide Metabolism in Desulfoplanes formicivorans Pf12B
Subsystem of EMBL GEMs Desulfoplanes formicivorans Pf12B, a genome-scale metabolic model of Desulfoplanes formicivorans Pf12B. It holds 3 reactions and 3 genes.
The model file names no subsystems; reactions are grouped by the subsystem or pathway that their identifiers have in BiGG, VMH, KEGG or MetaCyc, so a group may be only a fragment of its pathway.

reaction | equation | compartment | EC | gene rule | PMID
Adenylate kinase (Inorganic triphosphate) | AMP + Inorganic triphosphate <=> ADP + Diphosphate | cytosol | 2.7.4.3 | WP_069859665.1 | -
CMP deaminase | CMP + H+ + H2O => Ammonium + UMP | cytosol | 3.5.4.12 | WP_069857390.1 | -
CTP synthase  NH3 | ATP + Ammonium + UTP => ADP + CTP + 2 H+ + Phosphate | cytosol | 6.3.4.2 | WP_069859126.1 | -

Genes: WP_069859665.1, WP_069857390.1, WP_069859126.1